Organism: Capsicum annuum
Source: MapMan bin assignment (PLAZA 5.0)

Genes assigned to this bin (4):
CAN.G1115.2, CAN.G208.78, CAN.G208.80, CAN.G208.81

MapMan bin: Protein biosynthesis > translation initiation > mRNA loading > mRNA unwinding factor (eIF4A)
Identifier: 17.4.2.1
Parent bin: Protein biosynthesis > translation initiation > mRNA loading
